DTTP biosynthesis in Cytobacillus depressus

Class: Pyrimidine metabolism. Proteins placed by automatic annotation (unreviewed entries).

Member: thymidylate synthase (EC 2.1.1.45). Genes: thyA (F7731_01040, A0A6L3V920)
  dUMP + (6R)-5,10-methylene-5,6,7,8-tetrahydrofolate = 7,8-dihydrofolate + dTMP [RHEA:12104]
